5-phospho-alpha-D-ribose 1-diphosphate biosynthesis in Desulfatibacillum alkenivorans DSM 16219

Class: Metabolic intermediate biosynthesis. Proteins placed by automatic annotation (unreviewed entries).

Sub-pathway: 5-phospho-alpha-D-ribose 1-diphosphate from D-ribose 5-phosphate (route I)
Step 1 of 1: ribose-phosphate diphosphokinase (EC 2.7.6.1). Genes: prs (SAMN02745216_03922, A0A1M6ULK4)
  D-ribose 5-phosphate + ATP = 5-phospho-alpha-D-ribose 1-diphosphate + AMP + H(+) [RHEA:15609]
